Organism: Mus musculus (translated from human by orthology)
Evidence: text mining, prediction, high-throughput screens or automatic expansion of pathway diagrams; not curated as such by hand

Text-mined or predicted regulation:
1. Transcription factors without a cited paper, each regulates transcription of [this gene product]: Ctcf, E2f1, Foxa1, Gata2, Gata3 [PAZAR, DoRothEA confidence D]

Target: Or13f5
Identifier: Q7TS18